FAD biosynthesis in Flavobacterium psychrolimnae

Class: Cofactor biosynthesis. Proteins placed by automatic annotation (unreviewed entries).

Sub-pathway: FAD from FMN
Step 1 of 1: FAD synthase (EC 2.7.7.2); riboflavin kinase (EC 2.7.1.26). Genes: DR980_11005 (A0A366B050)
  FMN + ATP + H(+) = FAD + diphosphate [RHEA:17237]
  riboflavin + ATP = FMN + ADP + H(+) [RHEA:14357]
